D-gluconate degradation in Macaca nemestrina

Class: Carbohydrate acid metabolism. Proteins placed by automatic annotation (unreviewed entries).

Member: gluconokinase (EC 2.7.1.12). Genes: ENSMNEG00000038675.1 (A0A2K6D3G1)
  D-gluconate + ATP = 6-phospho-D-gluconate + ADP + H(+) [RHEA:19433]
